Organism: Halomonas cerina. Proteins placed by automatic annotation (unreviewed entries).

Sub-pathway: L-glutamate and succinate from L-arginine
Step 2 of 5: N-succinylarginine dihydrolase (EC 3.5.3.23). Genes: astB (FHR94_002631, A0A839V7E7)
  N(2)-succinyl-L-arginine + 2 H2O + 2 H(+) = N(2)-succinyl-L-ornithine + 2 NH4(+) + CO2 [RHEA:19533]
Step 4 of 5: succinylglutamate-semialdehyde dehydrogenase (EC 1.2.1.71). Genes: astD (FHR94_002632, A0A839V6S0)
  N-succinyl-L-glutamate 5-semialdehyde + NAD(+) + H2O = N-succinyl-L-glutamate + NADH + 2 H(+) [RHEA:10812]
Step 5 of 5: succinylglutamate desuccinylase (EC 3.5.1.96). Genes: astE (FHR94_001734, A0A839V5S2)
  N-succinyl-L-glutamate + H2O = L-glutamate + succinate [RHEA:15169]

Pathway: L-arginine degradation via AST pathway (amino-acid degradation) in Halomonas cerina.
